Organism: Sequoiadendron giganteum
Source: MapMan bin assignment (PLAZA 5.0)

5'-end capping (13):
SEGI_05879, SEGI_06756, SEGI_07457, SEGI_10021, SEGI_12823, SEGI_16972, SEGI_17739, SEGI_23468, SEGI_26149, SEGI_34765, SEGI_35484, SEGI_35839, SEGI_38178

Messenger ribonucleoparticle (mRNP) export (27):
SEGI_01838, SEGI_02411, SEGI_03051, SEGI_05467, SEGI_05718, SEGI_06122, SEGI_06455, SEGI_10437, SEGI_11420, SEGI_11542, SEGI_12408, SEGI_14000, SEGI_19872, SEGI_22074, SEGI_24206, SEGI_24570, SEGI_27502, SEGI_28014, SEGI_28422, SEGI_30975, SEGI_32593, SEGI_32708, SEGI_35546, SEGI_35649, SEGI_35930,
SEGI_37847, SEGI_38518

Organelle machinery (95):
SEGI_01379, SEGI_01398, SEGI_01988, SEGI_02947, SEGI_04061, SEGI_04273, SEGI_04333, SEGI_05147, SEGI_06089, SEGI_06509, SEGI_06868, SEGI_07269, SEGI_07835, SEGI_08126, SEGI_08260, SEGI_08289, SEGI_09142, SEGI_09147, SEGI_09252, SEGI_10508, SEGI_11448, SEGI_12033, SEGI_12068, SEGI_12126, SEGI_12312,
SEGI_12330, SEGI_12418, SEGI_12509, SEGI_12825, SEGI_13860, SEGI_13867, SEGI_13880, SEGI_14423, SEGI_14471, SEGI_15901, SEGI_16410, SEGI_16761, SEGI_16770, SEGI_16813, SEGI_17782, SEGI_18439, SEGI_18519, SEGI_18544, SEGI_18978, SEGI_19568, SEGI_19700, SEGI_20575, SEGI_20759, SEGI_21170, SEGI_21205,
SEGI_21456, SEGI_21719, SEGI_22824, SEGI_24072, SEGI_25417, SEGI_25960, SEGI_26170, SEGI_27831, SEGI_27929, SEGI_28337, SEGI_29234, SEGI_30134, SEGI_30231, SEGI_30418, SEGI_31127, SEGI_31150, SEGI_31182, SEGI_31419, SEGI_31570, SEGI_32122, SEGI_32387, SEGI_32765, SEGI_32949, SEGI_33426, SEGI_33441,
SEGI_33585, SEGI_34960, SEGI_35618, SEGI_35734, SEGI_36567, SEGI_36936, SEGI_36968, SEGI_37440, SEGI_37723, SEGI_38156, SEGI_38327, SEGI_39124, SEGI_39211, SEGI_39646, SEGI_39878, SEGI_40519, SEGI_40812, SEGI_41190, SEGI_41408, SEGI_41610

Pre-mRNA splicing (142):
SEGI_00144, SEGI_00332, SEGI_00523, SEGI_01157, SEGI_01220, SEGI_01233, SEGI_01504, SEGI_01744, SEGI_01810, SEGI_02155, SEGI_02845, SEGI_02846, SEGI_03160, SEGI_03458, SEGI_03606, SEGI_04038, SEGI_04639, SEGI_04703, SEGI_05357, SEGI_05832, SEGI_05969, SEGI_05979, SEGI_06074, SEGI_06199, SEGI_06729,
SEGI_07435, SEGI_07564, SEGI_07566, SEGI_07677, SEGI_08107, SEGI_08315, SEGI_08690, SEGI_09077, SEGI_09358, SEGI_10080, SEGI_10194, SEGI_10594, SEGI_10626, SEGI_10645, SEGI_10674, SEGI_11055, SEGI_11381, SEGI_11447, SEGI_11496, SEGI_11595, SEGI_11918, SEGI_12275, SEGI_12412, SEGI_12521, SEGI_12748,
SEGI_12774, SEGI_12888, SEGI_13482, SEGI_13823, SEGI_14407, SEGI_14553, SEGI_15270, SEGI_15597, SEGI_15815, SEGI_15939, SEGI_16304, SEGI_16859, SEGI_17343, SEGI_17587, SEGI_17605, SEGI_17823, SEGI_17961, SEGI_18426, SEGI_18630, SEGI_18842, SEGI_18909, SEGI_19557, SEGI_19922, SEGI_20387, SEGI_20593,
SEGI_20606, SEGI_20641, SEGI_20748, SEGI_20979, SEGI_21091, SEGI_21576, SEGI_21623, SEGI_21671, SEGI_22204, SEGI_22402, SEGI_22867, SEGI_22940, SEGI_23053, SEGI_23155, SEGI_23665, SEGI_23864, SEGI_23967, SEGI_23989, SEGI_24110, SEGI_24248, SEGI_24998, SEGI_26116, SEGI_26514, SEGI_26823, SEGI_26834,
SEGI_27201, SEGI_27443, SEGI_28213, SEGI_28874, SEGI_29420, SEGI_29828, SEGI_30155, SEGI_30271, SEGI_30430, SEGI_30722, SEGI_31113, SEGI_31632, SEGI_32448, SEGI_32715, SEGI_33332, SEGI_33728, SEGI_33781, SEGI_34275, SEGI_34613, SEGI_34663, SEGI_34794, SEGI_35072, SEGI_35220, SEGI_35347, SEGI_35595,
SEGI_35596, SEGI_35696, SEGI_35791, SEGI_36215, SEGI_36552, SEGI_38462, SEGI_38835, SEGI_39298, SEGI_39452, SEGI_39563, SEGI_39652, SEGI_39962, SEGI_40202, SEGI_40887, SEGI_41220, SEGI_41295, SEGI_41626

3'-end (41):
SEGI_00225, SEGI_00327, SEGI_01195, SEGI_02970, SEGI_05452, SEGI_06522, SEGI_10762, SEGI_11415, SEGI_12165, SEGI_13186, SEGI_13497, SEGI_13614, SEGI_13935, SEGI_16991, SEGI_17367, SEGI_18229, SEGI_18716, SEGI_18855, SEGI_19065, SEGI_19640, SEGI_20968, SEGI_22079, SEGI_24581, SEGI_24846, SEGI_25586,
SEGI_26527, SEGI_26848, SEGI_29268, SEGI_30282, SEGI_31831, SEGI_32071, SEGI_33105, SEGI_33251, SEGI_36037, SEGI_36137, SEGI_37894, SEGI_39115, SEGI_39470, SEGI_40052, SEGI_40984, SEGI_41440

Surveillance (47):
SEGI_32252, SEGI_06233, SEGI_28252, SEGI_03208, SEGI_09107, SEGI_14698, SEGI_24473, SEGI_37460, SEGI_33920, SEGI_09202, SEGI_10411, SEGI_30235, SEGI_04248, SEGI_40468, SEGI_08389, SEGI_15722, SEGI_05615, SEGI_00933, SEGI_19034, SEGI_06453, SEGI_25524, SEGI_05611, SEGI_14026, SEGI_17588, SEGI_39775,
SEGI_34394, SEGI_19334, SEGI_39644, SEGI_16153, SEGI_14755, SEGI_09536, SEGI_39352, SEGI_31935, SEGI_22382, SEGI_35156, SEGI_19564, SEGI_16964, SEGI_09084, SEGI_19635, SEGI_30710, SEGI_29460, SEGI_24188, SEGI_32915, SEGI_40239, SEGI_02319, SEGI_34072, SEGI_00924

Modification (87):
SEGI_00112, SEGI_00233, SEGI_00525, SEGI_01237, SEGI_02326, SEGI_02626, SEGI_02756, SEGI_02969, SEGI_03069, SEGI_03184, SEGI_03524, SEGI_04184, SEGI_05081, SEGI_05599, SEGI_05614, SEGI_05717, SEGI_07028, SEGI_07454, SEGI_07543, SEGI_08325, SEGI_08421, SEGI_08495, SEGI_09425, SEGI_09605, SEGI_09852,
SEGI_09896, SEGI_10014, SEGI_10539, SEGI_11191, SEGI_12484, SEGI_12992, SEGI_13299, SEGI_13660, SEGI_13958, SEGI_14205, SEGI_14934, SEGI_15101, SEGI_15442, SEGI_16406, SEGI_16900, SEGI_16955, SEGI_17032, SEGI_18184, SEGI_18542, SEGI_19127, SEGI_19363, SEGI_19634, SEGI_19777, SEGI_19859, SEGI_19885,
SEGI_20865, SEGI_21199, SEGI_21204, SEGI_21826, SEGI_22283, SEGI_22603, SEGI_23149, SEGI_24136, SEGI_24417, SEGI_24784, SEGI_24902, SEGI_25137, SEGI_25321, SEGI_25849, SEGI_25961, SEGI_26774, SEGI_26780, SEGI_27963, SEGI_28811, SEGI_28851, SEGI_29602, SEGI_30084, SEGI_31043, SEGI_31044, SEGI_32206,
SEGI_32349, SEGI_34102, SEGI_34202, SEGI_34823, SEGI_34831, SEGI_35368, SEGI_35507, SEGI_35891, SEGI_38380, SEGI_39451, SEGI_39734, SEGI_40178

Ribonuclease activities (19):
SEGI_17838, SEGI_21744, SEGI_16757, SEGI_01034, SEGI_12386, SEGI_25369, SEGI_13101, SEGI_35417, SEGI_40940, SEGI_11680, SEGI_26472, SEGI_25887, SEGI_05776, SEGI_15255, SEGI_18930, SEGI_06158, SEGI_32841, SEGI_37309, SEGI_01150

Chaperone activities (5):
SEGI_40891 SEGI_04637 SEGI_31507 SEGI_08808 SEGI_12114

MRNA sequestration (18):
SEGI_11309, SEGI_13185, SEGI_14452, SEGI_32934, SEGI_19905, SEGI_00748, SEGI_31067, SEGI_39415, SEGI_07311, SEGI_39554, SEGI_09153, SEGI_29644, SEGI_02787, SEGI_29661, SEGI_14052, SEGI_22301, SEGI_37167, SEGI_20429

MRNA silencing (26):
SEGI_22518, SEGI_01501, SEGI_28315, SEGI_07021, SEGI_36295, SEGI_34001, SEGI_38240, SEGI_05143, SEGI_03680, SEGI_23418, SEGI_09964, SEGI_16115, SEGI_07300, SEGI_04433, SEGI_05846, SEGI_13930, SEGI_30307, SEGI_01910, SEGI_18733, SEGI_29110, SEGI_20485, SEGI_03914, SEGI_33754, SEGI_40615, SEGI_33211,
SEGI_03252

MapMan bin: RNA processing
Identifier: 16
Child terms with annotated genes: RNA processing > RNA 5'-end capping (13); RNA processing > messenger ribonucleoparticle (mRNP) export (27); RNA processing > organelle machinery (95); RNA processing > pre-mRNA splicing (142); RNA processing > RNA 3'-end processing (41); RNA processing > RNA surveillance (47); RNA processing > RNA modification (87); RNA processing > ribonuclease activities (19); RNA processing > RNA chaperone activities (5); RNA processing > mRNA sequestration (18); RNA processing > mRNA silencing (26)
